Organism: Streptomyces griseoruber. Proteins placed by automatic annotation (unreviewed entries).

Sub-pathway: 2-amino-4-hydroxy-6-hydroxymethyl-7,8-dihydropteridine diphosphate from 7,8-dihydroneopterin triphosphate
Step 3 of 4: dihydroneopterin aldolase (EC 4.1.2.25). Genes: AQJ64_30185 (A0A101SRS5)
  7,8-dihydroneopterin = 6-hydroxymethyl-7,8-dihydropterin + glycolaldehyde [RHEA:10540]
Step 4 of 4: 2-amino-4-hydroxy-6-hydroxymethyldihydropteridine diphosphokinase (EC 2.7.6.3). Genes: AQJ64_30180 (A0A101SRG0)
  6-hydroxymethyl-7,8-dihydropterin + ATP = (7,8-dihydropterin-6-yl)methyl diphosphate + AMP + H(+) [RHEA:11412]

Sub-pathway: 7,8-dihydrofolate from 2-amino-4-hydroxy-6-hydroxymethyl-7,8-dihydropteridine diphosphate and 4-aminobenzoate
Step 1 of 2: dihydropteroate synthase (EC 2.5.1.15). Genes: AQJ64_30195 (A0A101SRF6)
  (7,8-dihydropterin-6-yl)methyl diphosphate + 4-aminobenzoate = 7,8-dihydropteroate + diphosphate [RHEA:19949]

Not placed at a step:
Other members. Genes: AQJ64_13255 (A0A124I3Y0)

Pathway: tetrahydrofolate biosynthesis (cofactor biosynthesis) in Streptomyces griseoruber.
